# Cell cycle organisation > germline development > gamete fusion > gamete adhesion factor (GEX2)

Organism: Oryza brachyantha
Source: MapMan bin assignment (PLAZA 5.0)

Genes assigned to this bin (1):
- OB09G17470

Identifier: 13.7.2.3
Parent bin: Cell cycle organisation > germline development > gamete fusion
